L-methionine biosynthesis via salvage pathway in Candidatus Vecturithrix granuli

Class: Amino-acid biosynthesis. Proteins placed by automatic annotation (unreviewed entries).

Sub-pathway: S-methyl-5-thio-alpha-D-ribose 1-phosphate from S-methyl-5'-thioadenosine (phosphorylase route)
Step 1 of 1: S-methyl-5'-thioadenosine phosphorylase (EC 2.4.2.28). Genes: mtnP (U27_00226, A0A081C6Y0)
  S-methyl-5'-thioadenosine + phosphate = 5-(methylsulfanyl)-alpha-D-ribose 1-phosphate + adenine [RHEA:11852]

Sub-pathway: L-methionine from S-methyl-5-thio-alpha-D-ribose 1-phosphate
Step 1 of 6: S-methyl-5-thioribose-1-phosphate isomerase (EC 5.3.1.23). Genes: mtnA (U27_04588, A0A081BZ66)
  5-(methylsulfanyl)-alpha-D-ribose 1-phosphate = 5-(methylsulfanyl)-D-ribulose 1-phosphate [RHEA:19989]

Not placed at a step:
Other members. Genes: U27_00761 (A0A081C8F8), U27_01488 (A0A081CAI2)
